Organism: Galdieria sulphuraria
Source: MapMan bin assignment (Mercator4 X4, Ensembl Plants 39)

Phosphoenolpyruvate (PEP) carboxylase activity (1):
- Gasu_26370 (phosphoenolpyruvate carboxylase)

NAD-dependent malate dehydrogenase (2):
Gasu_00540, Gasu_34250

MapMan bin: Photosynthesis > CAM/C4 photosynthesis
Identifier: 1.4
Parent bin: Photosynthesis
Child terms with annotated genes: Photosynthesis > CAM/C4 photosynthesis > phosphoenolpyruvate (PEP) carboxylase activity (1); Photosynthesis > CAM/C4 photosynthesis > NAD-dependent malate dehydrogenase (2)
